A KEGG organism pathway
Organism: Gallus gallus (chicken) (Eukaryotes > Animals > Birds > Galliformes)
Genes are placed on KEGG's reference pathway by orthology. The organism may not use every step.

Genes:
DAG1 (100049058): dystroglycan precursor [K06265]
TFRC (396191): transferrin receptor protein 1 [K06503]
LAMP1 (396220): lysosome-associated membrane glycoprotein 1 precursor [K06528]
LAMP2 (414800): lysosome-associated membrane glycoprotein 2 precursor [K06528]
396477: hepatic lectin [K06563]
NRP2 (374157): neuropilin-2 precursor [K06819]
MYH11 (396211): myosin-11 [K10352]
MYH10 (396465): myosin-10 [K10352]
MYH9 (396469): myosin-9 [K10352]
PCDH1 (416194): protocadherin delta 1 [K16498]
PCDH9 (418800): protocadherin delta 1 [K16498]
PCDH11X (422264): protocadherin delta 1 [K16498]
PCDH7 (422797): protocadherin delta 1 [K16498]
PCDH20 (428063): protocadherin delta 1 [K16498]

This pathway is Virion - Lassa virus and SFTS virus - Gallus gallus (chicken).
KEGG pathway gga03273
Class: Genetic Information Processing > Information processing in viruses
